# Peroxisome - Brevibacterium linens BS258
KEGG pathway bly04146
Organism: Brevibacterium linens BS258 (Prokaryotes > Bacteria > Actinomycetota > Brevibacterium)
Genes are placed on KEGG's reference pathway by orthology. The organism may not use every step.
Class: Cellular Processes > Transport and catabolism

Genes
A2T55_03280: carnitine dehydratase [K01796; EC 5.1.99.4]
A2T55_09435: acyl-CoA dehydrogenase [K00232; EC 1.3.3.6]
A2T55_01370: long-chain-fatty-acid--CoA ligase [K01897; EC 6.2.1.3]
A2T55_02695: acyl-CoA synthetase [K01897; EC 6.2.1.3]
A2T55_03040: long-chain-fatty-acid-CoA ligase [K01897; EC 6.2.1.3]
A2T55_06610: acyl-CoA synthetase [K01897; EC 6.2.1.3]
A2T55_10245: long-chain fatty acid--CoA ligase [K01897; EC 6.2.1.3]
A2T55_08000: NUDIX hydrolase [K03426; EC 3.6.1.22]
A2T55_01005: hypothetical protein [K00869; EC 2.7.1.36]
A2T55_07785: isocitrate dehydrogenase [K00031; EC 1.1.1.42]
A2T55_00225: hydroxymethylglutaryl-CoA lyase [K01640; EC 4.1.3.4]
A2T55_01625: hydroxymethylglutaryl-CoA lyase [K01640; EC 4.1.3.4]
A2T55_03785: catalase [K03781; EC 1.11.1.6]
A2T55_11635: superoxide dismutase [K04564; EC 1.15.1.1]
